A KEGG organism pathway
Organism: Neokomagataea tanensis (Prokaryotes > Bacteria > Alphaproteobacteria > Neokomagataea)
Projected from a reference pathway through KEGG orthologs, so not all of it need apply to this organism.

[Reaction sequence 1]
1. Malonyl-[acyl-carrier protein] => Malonyl-[acp] methyl ester. S-Adenosyl-L-methionine + Malonyl-[acyl-carrier protein] <=> S-Adenosyl-L-homocysteine + Malonyl-[acp] methyl ester (R09543, EC 2.1.1.197). Catalysed by malonyl-CoA O-methyltransferase: D5366_06080.
2. Malonyl-[acp] methyl ester => 3-Ketoglutaryl-[acp] methyl ester. Malonyl-[acp] methyl ester + Malonyl-[acyl-carrier protein] <=> 3-Ketoglutaryl-[acp] methyl ester + CO2 + Acyl-carrier protein (R10115, EC 2.3.1.179). Catalysed by 3-oxoacyl-[acyl-carrier-protein] synthase II: fabF (D5366_02185).
3. 3-Ketoglutaryl-[acp] methyl ester => 3-Hydroxyglutaryl-[acp] methyl ester. 3-Ketoglutaryl-[acp] methyl ester + NADPH + H+ <=> 3-Hydroxyglutaryl-[acp] methyl ester + NADP+ (R10116, EC 1.1.1.100). Catalysed by 3-oxoacyl-[acyl-carrier protein] reductase: fabG (D5366_02195).
4. 3-Hydroxyglutaryl-[acp] methyl ester => Enoylglutaryl-[acp] methyl ester. 3-Hydroxyglutaryl-[acp] methyl ester <=> Enoylglutaryl-[acp] methyl ester + H2O (R10117, EC 4.2.1.59). Catalysed by 3-hydroxyacyl-[acyl-carrier-protein] dehydratase: fabZ (D5366_05930).
5. Enoylglutaryl-[acp] methyl ester => Glutaryl-[acp] methyl ester. Enoylglutaryl-[acp] methyl ester + NADPH + H+ <=> Glutaryl-[acp] methyl ester + NADP+ (R10118, EC 1.3.1.10). Catalysed by enoyl-[acyl-carrier protein] reductase I: fabI (D5366_09560).
6. Glutaryl-[acp] methyl ester => 3-Ketopimeloyl-[acp] methyl ester. Glutaryl-[acp] methyl ester + Malonyl-[acyl-carrier protein] <=> 3-Ketopimeloyl-[acp] methyl ester + CO2 + Acyl-carrier protein (R10119, EC 2.3.1.179). Catalysed by 3-oxoacyl-[acyl-carrier-protein] synthase II: fabF.
7. 3-Ketopimeloyl-[acp] methyl ester => 3-Hydroxypimeloyl-[acp] methyl ester. 3-Ketopimeloyl-[acp] methyl ester + NADPH + H+ <=> 3-Hydroxypimeloyl-[acp] methyl ester + NADP+ (R10120, EC 1.1.1.100). Catalysed by 3-oxoacyl-[acyl-carrier protein] reductase: fabG.
8. 3-Hydroxypimeloyl-[acp] methyl ester => Enoylpimeloyl-[acp] methyl ester. 3-Hydroxypimeloyl-[acp] methyl ester <=> Enoylpimeloyl-[acp] methyl ester + H2O (R10121, EC 4.2.1.59). Catalysed by 3-hydroxyacyl-[acyl-carrier-protein] dehydratase: fabZ.
9. Enoylpimeloyl-[acp] methyl ester => Pimeloyl-[acyl-carrier protein] methyl ester. Enoylpimeloyl-[acp] methyl ester + NADPH + H+ <=> Pimeloyl-[acyl-carrier protein] methyl ester + NADP+ (R10122, EC 1.3.1.10). Catalysed by enoyl-[acyl-carrier protein] reductase I: fabI.
10. Pimeloyl-[acyl-carrier protein] methyl ester => Pimeloyl-[acyl-carrier protein]. Pimeloyl-[acyl-carrier protein] methyl ester + H2O <=> Pimeloyl-[acyl-carrier protein] + Methanol (R09725, EC 3.1.1.85). Catalysed by pimeloyl-[acyl-carrier protein] methyl ester esterase: D5366_06085.

[Reaction sequence 2]
1. Pimeloyl-[acyl-carrier protein] => 8-Amino-7-oxononanoate. Pimeloyl-[acyl-carrier protein] + L-Alanine <=> 8-Amino-7-oxononanoate + Acyl-carrier protein + CO2 (R10124, EC 2.3.1.47). Catalysed by 8-amino-7-oxononanoate synthase: D5366_06090.
2. New starting compound: Pimeloyl-CoA => 8-Amino-7-oxononanoate. Pimeloyl-CoA + L-Alanine <=> 8-Amino-7-oxononanoate + CoA + CO2 (R03210, EC 2.3.1.47). Catalysed by 8-amino-7-oxononanoate synthase: D5366_06090.
3. 8-Amino-7-oxononanoate => 7,8-Diaminononanoate. S-Adenosyl-L-methionine + 8-Amino-7-oxononanoate <=> S-Adenosyl-4-methylthio-2-oxobutanoate + 7,8-Diaminononanoate (R03231, EC 2.6.1.62). Catalysed by adenosylmethionine---8-amino-7-oxononanoate aminotransferase: D5366_06095.
4. 7,8-Diaminononanoate => Dethiobiotin. ATP + 7,8-Diaminononanoate + CO2 <=> ADP + Orthophosphate + Dethiobiotin (R03182, EC 6.3.3.3). Catalysed by dethiobiotin synthetase: bioD (D5366_06075).
5. Dethiobiotin => Biotin. Dethiobiotin + Sulfur donor + 2 S-Adenosyl-L-methionine + 2 e- + 2 H+ <=> Biotin + 2 L-Methionine + 2 5'-Deoxyadenosine (R01078, EC 2.8.1.6). Catalysed by biotin synthase: bioB (D5366_02235).

[Further reactions]
* 8-Amino-7-(carboxyamino)nonanoate => Dethiobiotin. 8-Amino-7-(carboxyamino)nonanoate + ATP <=> Dethiobiotin + ADP + Orthophosphate (R12934, EC 6.3.3.3). Catalysed by dethiobiotin synthetase: bioD.
* Biotin => Biotinyl-5'-AMP. ATP + Biotin <=> Diphosphate + Biotinyl-5'-AMP (R01074, EC 6.3.4.15). Catalysed by BirA family transcriptional regulator, biotin operon repressor / biotin---[acetyl-CoA-carboxylase] ligase: D5366_00435.
* Biotinyl-5'-AMP => Holo-[carboxylase]. Biotinyl-5'-AMP + Apo-[carboxylase] <=> AMP + Holo-[carboxylase] (R05145, EC 6.3.4.15). Catalysed by BirA family transcriptional regulator, biotin operon repressor / biotin---[acetyl-CoA-carboxylase] ligase: D5366_00435.

Name of this pathway: Biotin metabolism - Neokomagataea tanensis
KEGG pathway ntn00780
Class: Metabolism > Metabolism of cofactors and vitamins

[Modules complete in this genome]
* Biotin biosynthesis, pimeloyl-ACP/CoA => biotin (M00123)
* Pimeloyl-ACP biosynthesis, BioC-BioH pathway, malonyl-ACP => pimeloyl-ACP (M00572)
